# Glyoxylate and dicarboxylate metabolism - Acinetobacter junii
KEGG pathway ajn00630
Organism: Acinetobacter junii (Prokaryotes > Bacteria > other Gammaproteobacteria > Acinetobacter)
The steps and any description are KEGG's general ones. This genome's genes are matched to them by orthology.
Class: Metabolism > Carbohydrate metabolism

[Glyoxylate cycle (module M00012, complete in this genome)]
1. Acetyl-CoA + Oxaloacetate <=> Citrate. Citrate + CoA <=> Acetyl-CoA + H2O + Oxaloacetate (R00351, EC 2.3.3.1). Catalysed by citrate synthase: BVL33_13605.
2. Citrate <=> cis-Aconitate. Citrate <=> cis-Aconitate + H2O (R01325, EC 4.2.1.3). Catalysed by aconitate hydratase: BVL33_04270; aconitate hydratase 2 / 2-methylisocitrate dehydratase: BVL33_10890.
3. cis-Aconitate <=> Isocitrate. Isocitrate <=> cis-Aconitate + H2O (R01900, EC 4.2.1.3). Catalysed by aconitate hydratase: BVL33_04270; aconitate hydratase 2 / 2-methylisocitrate dehydratase: BVL33_10890.
4. Isocitrate => Glyoxylate. Isocitrate <=> Succinate + Glyoxylate (R00479, EC 4.1.3.1). Catalysed by isocitrate/methylisocitrate lyase: BVL33_07270.
5. Acetyl-CoA + Glyoxylate <=> (S)-Malate. (S)-Malate + CoA <=> Acetyl-CoA + H2O + Glyoxylate (R00472, EC 2.3.3.9). Catalysed by malate synthase: BVL33_10410.
6. (S)-Malate <=> Oxaloacetate. (S)-Malate + NAD+ <=> Oxaloacetate + NADH + H+ (R00342, EC 1.1.1.37). Catalysed by malate dehydrogenase: BVL33_15025.

[Further reactions]
* Acetyl-CoA => Acetoacetyl-CoA. 2 Acetyl-CoA <=> CoA + Acetoacetyl-CoA (R00238, EC 2.3.1.9). Catalysed by acetyl-CoA C-acetyltransferase: BVL33_11705, BVL33_09790, BVL33_14345, BVL33_14405.
* Propanoyl-CoA => (S)-Methylmalonyl-CoA. ATP + Propanoyl-CoA + HCO3- <=> ADP + Orthophosphate + (S)-Methylmalonyl-CoA (R01859, EC 6.4.1.3). Catalysed by acetyl-CoA/propionyl-CoA/long-chain acyl-CoA carboxylase, biotin carboxylase, biotin carboxyl carrier protein: BVL33_08390.
* 2-Phosphoglycolate => Glycolate. 2-Phosphoglycolate + H2O <=> Glycolate + Orthophosphate (R01334, EC 3.1.3.18). Catalysed by phosphoglycolate phosphatase: BVL33_05775, BVL33_15370, BVL33_16050.
* Hydrogen peroxide => Oxygen. 2 Hydrogen peroxide <=> Oxygen + 2 H2O (R00009, EC 1.11.1.6). Catalysed by catalase: BVL33_15345.
* Glycine => L-Serine. 5,10-Methylenetetrahydrofolate + Glycine + H2O <=> Tetrahydrofolate + L-Serine (R00945, EC 2.1.2.1). Catalysed by glycine hydroxymethyltransferase: glyA (BVL33_11025).
* Hydroxypyruvate => D-Glycerate. D-Glycerate + NAD+ <=> Hydroxypyruvate + NADH + H+ (R01388, EC 1.1.1.81). Catalysed by glyoxylate/hydroxypyruvate/2-ketogluconate reductase: BVL33_07475.
* Hydroxypyruvate => D-Glycerate. D-Glycerate + NADP+ <=> Hydroxypyruvate + NADPH + H+ (R01392, EC 1.1.1.79, 1.1.1.81). Catalysed by glyoxylate/hydroxypyruvate/2-ketogluconate reductase: BVL33_07475.
* Glycine => Ammonia. Glycine + Tetrahydrofolate + NAD+ <=> 5,10-Methylenetetrahydrofolate + Ammonia + CO2 + NADH + H+ (R01221, EC 1.4.1.27). Catalysed by dihydrolipoyl dehydrogenase: BVL33_13570; glycine cleavage system H protein: BVL33_08920.
* Glycolate <=> Glyoxylate. Glycolate + NADP+ <=> Glyoxylate + NADPH + H+ (R00465, EC 1.1.1.79). Catalysed by glyoxylate/hydroxypyruvate/2-ketogluconate reductase: BVL33_07475.
* L-Glutamate => L-Glutamine. ATP + L-Glutamate + Ammonia <=> ADP + Orthophosphate + L-Glutamine (R00253, EC 6.3.1.2). Catalysed by glutamine synthetase: BVL33_12475.
* Hydroxypyruvate <=> 2-Hydroxy-3-oxopropanoate (R01394, EC 5.3.1.22). Catalysed by hydroxypyruvate isomerase: BVL33_04620.
* Acetate => Acetyl-CoA. ATP + Acetate + CoA <=> AMP + Diphosphate + Acetyl-CoA (R00235, EC 6.2.1.1). Catalysed by acetyl-CoA synthetase: BVL33_02290.
* N-Formylderivatives => Formate. 10-Formyltetrahydrofolate + H2O <=> Formate + Tetrahydrofolate (R00944, EC 3.5.1.10). Catalysed by formyltetrahydrofolate deformylase: BVL33_15125.

[Compounds on the reference map, across all species]
Oxygen; CO2; Ammonia; Pyruvate; Acetyl-CoA; L-Glutamate; 2-Oxoglutarate; Hydrogen peroxide; Acetate; Oxaloacetate; Glycine; Succinate; Glyoxylate; Formate; L-Glutamine; L-Serine; Succinyl-CoA; Propanoyl-CoA; Glycerone phosphate; Butanoyl-CoA; (S)-Malate; Citrate; Glycolate; Hydroxypyruvate; 3-Phospho-D-glycerate; Oxalate; D-Glycerate; Glycolaldehyde; Isocitrate; Oxalyl-CoA; Acetoacetyl-CoA; cis-Aconitate; meso-Tartaric acid; 2-Phospho-D-glycerate; (S)-Methylmalonyl-CoA; Formyl-CoA; Crotonoyl-CoA; Pentanoyl-CoA; (R,R)-Tartaric acid; Dihydroxyfumarate; 2-Phosphoglycolate; 4-Hydroxy-2-oxoglutarate; 2-Hydroxy-3-oxopropanoate; D-Ribulose 1,5-bisphosphate; (R)-Methylmalonyl-CoA; Ethylene glycol; Mesaconate; 3-Ethylmalate; 3-Oxalomalate; 3-Propylmalate; Formyl phosphate; 2-Hydroxy-3-oxoadipate; 2-Hydroxy-3-oxosuccinate; trans-2,3-Epoxysuccinate; (R)-3-Hydroxybutanoyl-CoA; L-threo-3-Methylaspartate; L-Malyl-CoA; L-erythro-3-Methylmalyl-CoA; 2-Methylfumaryl-CoA; N-Formylderivatives; (2S)-Ethylmalonyl-CoA; (2S)-Methylsuccinyl-CoA; (2R)-Ethylmalonyl-CoA; D-Ribulose 1-phosphate

[Modules complete in this genome]
* Glyoxylate cycle (M00012)

[Related pathways]
* Glycolysis / Gluconeogenesis; Citrate cycle (TCA cycle); Pentose phosphate pathway; Fatty acid degradation; Purine metabolism; Alanine, aspartate and glutamate metabolism; Glycine, serine and threonine metabolism; Pyruvate metabolism; Carbon fixation by Calvin cycle; Vitamin B6 metabolism; Nitrogen metabolism
